A KEGG organism pathway
Organism: Bacillus subtilis subsp. subtilis 168 (Prokaryotes > Bacteria > Bacilli > Bacillus)

Reactions
3-Hydroxyanthranilate => Cinnavalininate. 2 3-Hydroxyanthranilate + 4 Oxygen <=> Cinnavalininate + 2 Superoxide + 2 Hydrogen peroxide + 2 H+ (R02670, EC 1.11.1.6). Catalysed by catalase: katA (BSU08820), katX (BSU38630), katE (BSU39050).
Indole-3-acetaldehyde => Indole-3-acetate. Indole-3-acetaldehyde + NAD+ + H2O <=> Indole-3-acetate + NADH + H+ (R02678, EC 1.2.1.3). Catalysed by aldehyde dehydrogenase (NAD+): dhaS (BSU19310), ywdH (BSU37960), aldY (BSU38830), aldX (BSU39860).
L-Tryptophan => Indolepyruvate. L-Tryptophan + H2O + Oxygen <=> Indolepyruvate + Ammonia + Hydrogen peroxide (R00677, EC 1.4.3.2). Catalysed by L-amino-acid oxidase: yobN (BSU19020).
2-Oxoadipate => Glutaryl-CoA. 2-Oxoadipate + CoA + NAD+ <=> Glutaryl-CoA + CO2 + NADH + H+ (R01933, EC 1.2.1.-). Catalysed by dihydrolipoyl dehydrogenase: acoL (BSU08090), pdhD (BSU14610), lpdV (BSU24060); 2-oxoglutarate dehydrogenase E2 component (dihydrolipoamide succinyltransferase): odhB (BSU19360).
Acetoacetyl-CoA => Acetyl-CoA. 2 Acetyl-CoA <=> CoA + Acetoacetyl-CoA (R00238, EC 2.3.1.9). Catalysed by acetyl-CoA C-acetyltransferase: yhfS (BSU10350), mmgA (BSU24170).
5-Hydroxyindoleacetaldehyde => 5-Hydroxyindoleacetate. 5-Hydroxyindoleacetaldehyde + NAD+ + H2O <=> 5-Hydroxyindoleacetate + H+ + NADH (R04903, EC 1.2.1.3). Catalysed by aldehyde dehydrogenase (NAD+): dhaS, ywdH, aldY, aldX.
Melatonin => 6-Hydroxymelatonin. Melatonin + [Reduced NADPH---hemoprotein reductase] + Oxygen <=> 6-Hydroxymelatonin + [Oxidized NADPH---hemoprotein reductase] + H2O (R03629, EC 1.14.14.1). Catalysed by cytochrome P450 / NADPH-cytochrome P450 reductase: yetO (BSU07250), cypB (BSU27160).

Compounds on the reference map, across all species
Acetyl-CoA; L-Tryptophan; Anthranilate; 2-Oxoadipate; L-Kynurenine; Indolepyruvate; Acetoacetyl-CoA; Tryptamine; Indole; Glutaryl-CoA; 3-Hydroxyanthranilate; Indole-3-acetaldehyde; 5-Hydroxy-L-tryptophan; Serotonin; Crotonoyl-CoA; Indole-3-acetate; Indole-3-ethanol; N-Acetylserotonin; 7,8-Dihydroxykynurenate; (S)-3-Hydroxybutanoyl-CoA; 7,8-Dihydro-7,8-dihydroxykynurenate; 4-(2-Aminophenyl)-2,4-dioxobutanoate; Melatonin; 4-Hydroxy-2-quinolinecarboxylic acid; 2-Aminophenol; 2-Aminophenoxazin-3-one; N-Acetylisatin; 2-Aminomuconate; N-Acetylindoxyl; Xanthurenic acid; (Indol-3-yl)acetamide; L-Formylkynurenine; 2,3-Dihydroxyindole; Indole-3-acetaldehyde oxime; 3-Indoleacetonitrile; 3-Hydroxy-L-kynurenine; (Indol-3-yl)glycolaldehyde; gamma-Oxalocrotonate; 2-Formylaminobenzaldehyde; Quinolinate; 2-Aminomuconate semialdehyde; 2-Amino-3-carboxymuconate semialdehyde; 5-Hydroxyindoleacetaldehyde; 5-Hydroxyindoleacetate; 3-Hydroxykynurenamine; 4,8-Dihydroxyquinoline; 5-Hydroxykynurenamine; 4,6-Dihydroxyquinoline; Cinnavalininate; 5-(3'-Carboxy-3'-oxopropenyl)-4,6-dihydroxypicolinate; Formyl-N-acetyl-5-methoxykynurenamine; 6-Hydroxymelatonin; 3-Methylindolepyruvate; 4-(2-Amino-3-hydroxyphenyl)-2,4-dioxobutanoate; 5-Hydroxyindolepyruvate; Formyl-5-hydroxykynurenamine; 5-Hydroxy-N-formylkynurenine; 5-Hydroxykynurenine; 4-(2-Amino-5-hydroxyphenyl)-2,4-dioxobutanoate; Formylanthranilate; 5-(2'-Formylethyl)-4,6-dihydroxypicolinate; 5-(2'-Carboxyethyl)-4,6-dihydroxypicolinate; 5-(3'-Carboxy-3'-oxopropyl)-4,6-dihydroxypicolinate; Indoxyl; 5-Methoxytryptamine; 5-Methoxyindoleacetate; 6-Hydroxykynurenate; 8-Methoxykynurenate; 3-Methoxyanthranilate; 5-Hydroxyindoleacetylglycine; 3-Methyldioxyindole; 2-Formaminobenzoylacetate; Glucobrassicin; N-Methylserotonin; N-Methyltryptamine; Skatole; Picolinic acid; Indolylmethylthiohydroximate; Indolylmethyl-desulfoglucosinolate; S-(Indolylmethylthiohydroximoyl)-L-cysteine; N-Hydroxyl-tryptamine; (R)-(Indol-3-yl)lactate; 2-Oxoindole-3-acetate; Didemethylasterriquinone D

This pathway is Tryptophan metabolism - Bacillus subtilis subsp. subtilis 168.
KEGG pathway bsu00380
Class: Metabolism > Amino acid metabolism

Related pathways
Glycolysis / Gluconeogenesis; Benzoate degradation; Phenylalanine, tyrosine and tryptophan biosynthesis; Aminobenzoate degradation; Nicotinate and nicotinamide metabolism

References
Woodward AW and Bartel B. Auxin: regulation, action, and interaction. Ann Bot 95:707-35 (2005) doi:10.1093/aob/mci083
